Organism: Ceratophyllum demersum
Source: MapMan bin assignment (PLAZA 5.0)

Genes assigned to this bin (2):
- CDE09G1438
- CDE02G2453

MapMan bin: Lipid metabolism > sphingolipid biosynthesis > glycosylinositol phosphorylceramide (GIPC) biosynthesis > inositol phosphorylceramide synthase (IPCS)
Identifier: 5.4.14.1
Parent bin: Lipid metabolism > sphingolipid biosynthesis > glycosylinositol phosphorylceramide (GIPC) biosynthesis
